Riboflavin biosynthesis in Terribacillus halophilus

Class: Cofactor biosynthesis. Proteins placed by automatic annotation (unreviewed entries).

Sub-pathway: 2-hydroxy-3-oxobutyl phosphate from D-ribulose 5-phosphate
Step 1 of 1: 3,4-dihydroxy-2-butanone-4-phosphate synthase (EC 4.1.99.12). Genes: ribB (SAMN05421663_106186, A0A1G6RUZ3)
  D-ribulose 5-phosphate = (2S)-2-hydroxy-3-oxobutyl phosphate + formate + H(+) [RHEA:18457]

Sub-pathway: 5-amino-6-(D-ribitylamino)uracil from GTP
Step 1 of 4: GTP cyclohydrolase II (EC 3.5.4.25). Genes: SAMN05421663_10542 (A0A1G6QE50)
  GTP + 4 H2O = 2,5-diamino-6-hydroxy-4-(5-phosphoribosylamino)-pyrimidine + formate + 2 phosphate + 3 H(+) [RHEA:23704]
Step 2 of 4: diaminohydroxyphosphoribosylaminopyrimidine deaminase (EC 3.5.4.26); 5-amino-6-(5-phosphoribosylamino)uracil reductase (EC 1.1.1.193). Genes: SAMN05421663_10543 (A0A1G6QE77)
  2,5-diamino-6-hydroxy-4-(5-phosphoribosylamino)-pyrimidine + H2O + H(+) = 5-amino-6-(5-phospho-D-ribosylamino)uracil + NH4(+) [RHEA:21868]
  5-amino-6-(5-phospho-D-ribitylamino)uracil + NADP(+) = 5-amino-6-(5-phospho-D-ribosylamino)uracil + NADPH + H(+) [RHEA:17845]

Sub-pathway: riboflavin from 2-hydroxy-3-oxobutyl phosphate and 5-amino-6-(D-ribitylamino)uracil
Step 1 of 2: 6,7-dimethyl-8-ribityllumazine synthase (EC 2.5.1.78). Genes: ribH (SAMN05421663_106187, A0A1G6RSY9)
  (2S)-2-hydroxy-3-oxobutyl phosphate + 5-amino-6-(D-ribitylamino)uracil = 6,7-dimethyl-8-(1-D-ribityl)lumazine + phosphate + 2 H2O + H(+) [RHEA:26152]
